MapMan bin: Protein homeostasis > ubiquitin-proteasome system > ubiquitin-fold protein conjugation > SUMO conjugation (sumoylation) > ubiquitin-fold protein (SUMO)
Species: Petunia axillaris
Database: MapMan bin assignment (PLAZA 5.0)
Identifier: 19.2.2.2.1
Parent bin: Protein homeostasis > ubiquitin-proteasome system > ubiquitin-fold protein conjugation > SUMO conjugation (sumoylation)

Genes assigned to this bin (12):
Peaxi162Scf00253g00085, Peaxi162Scf00594g00311, Peaxi162Scf00047g00433, Peaxi162Scf00428g01025, Peaxi162Scf00253g00823, Peaxi162Scf00253g00076, Peaxi162Scf00100g01521, Peaxi162Scf00921g00247, Peaxi162Scf00047g00421, Peaxi162Scf00173g00514, Peaxi162Scf00520g00114, Peaxi162Scf00235g00518
